# Carbohydrate metabolism > sucrose metabolism > biosynthesis > cytosolic fructose-1,6-bisphosphatase

Organism: Lupinus albus
Source: MapMan bin assignment (PLAZA 5.0)

Genes assigned to this bin (2):
- Lalb_Chr18g0060751
- Lalb_Chr03g0035261

Identifier: 3.1.2.3
Parent bin: Carbohydrate metabolism > sucrose metabolism > biosynthesis
